# RNA processing > organelle machinery > RNA modification > C-to-U RNA editing > PPR-type RNA editing factor activities > RNA editing factor (OTP87)

Organism: Lotus japonicus
Source: MapMan bin assignment (MapMan store resource 543)

Genes assigned to this bin (1):
- lotjagi1g1v0593100

Identifier: 16.6.2.2.4.28
Parent bin: RNA processing > organelle machinery > RNA modification > C-to-U RNA editing > PPR-type RNA editing factor activities
